Gluconeogenesis in Rhinopomastus cyanomelas

Class: Carbohydrate biosynthesis. Proteins placed by automatic annotation (unreviewed entries).

Member: phosphoenolpyruvate carboxykinase (GTP) (EC 4.1.1.32). Genes: Pck1 (RHICYA_R03541, A0A7L1MZG1)
  oxaloacetate + GTP = phosphoenolpyruvate + GDP + CO2 [RHEA:10388]
  L-seryl-[protein] + GTP = O-phospho-L-seryl-[protein] + GDP + H(+) [RHEA:64020]
Member: fructose-bisphosphatase (EC 3.1.3.11). Genes: Fbp1 (RHICYA_R08831, A0A7L1N906)
  beta-D-fructose 1,6-bisphosphate + H2O = beta-D-fructose 6-phosphate + phosphate [RHEA:11064]
Member: glucose-6-phosphatase (EC 3.1.3.9). Genes: G6pc2 (RHICYA_R11517, A0A7L1NFX6), G6pc (RHICYA_R03355, A0A7L1NHM7)
  D-glucose 6-phosphate + H2O = D-glucose + phosphate [RHEA:16689]
Member: triose-phosphate isomerase (EC 5.3.1.1); methylglyoxal synthase (EC 4.2.3.3). Genes: Tpi1 (RHICYA_R06165, A0A7L1NUG8)
  D-glyceraldehyde 3-phosphate = dihydroxyacetone phosphate [RHEA:18585]
  dihydroxyacetone phosphate = methylglyoxal + phosphate [RHEA:17937]
Other members. Genes: Pck2 (RHICYA_R04524, A0A7L1NHI9)
